superpathway of phospholipid biosynthesis II (plants)

Organism: Camptotheca acuminata
Source: CacuminataCyc enzyme list, placed on PMN pathways by enzyme name (computationally predicted pathway/genome database)

Identifier: PHOSLIPSYN2-PWY
Synonyms: phosphoglyceride biosynthesis
Pathway class: Phospholipid Biosynthesis
Evidence in the reference record: author statement

Summary (from the reference record of this pathway):
Phospholipids are the major structural components of biological membranes. Some phospholipids (i.e. phosphatidylinositol) also serve as important lipid-signaling molecules. In plants, phospholipids predominate extra-chloroplast membranes including the plasma membrane, mitochondria membrane, endoplasmic reticulum, and microsomal membrane, with phosphatidylcholine and phosphatidylethanolamine being the major constituents. On the other hand, glycolipids predominate chloroplast envolope and thylakoid membranes. Phosphatidylglycerol is the only phospholipid found in chloroplast thylakoids, and is critical for the structural and functional integrity of the thylakoid membranes. Phospholipids are mostly synthesized in the endoplasmic reticulum membrane. Once synthesized, they are transported to other phospholipid containing membranes. However, genetic and biochemical evidence has demonstrated that phosphatidylglycerol can be synthesized in the plastids[PMID 16774646]. In addition, mitochondria also contain enzymes for phospholipid synthesis, thus we cannot rule out the possibility that phospholipids can be synthesized there.

Reaction steps:
[CDP-diacylglycerol biosynthesis I]
1. glycerone phosphate + NAD(P)H + H+ => sn-glycerol 3-phosphate + NAD(P)+ (EC 1.1.1.94; GLYC3PDEHYDROGBIOSYN-RXN)
   no enzyme is linked to this step in the database
2. an acyl-CoA + sn-glycerol 3-phosphate => a 2-lysophosphatidate + coenzyme A (EC 2.3.1.15; RXN-1381)
   enzyme: acyl-CoA:sn-glycerol-3-phosphate 1-O-acyltransferase, encoded by CACGENE08767, CACGENE26506, CACGENE26606, CACGENE11931, CACGENE12488, CACGENE15419, CACGENE18737, CACGENE20187, CACGENE02533, CACGENE22230, CACGENE03040, CACGENE22850, CACGENE06436
3. an acyl-CoA + a 2-lysophosphatidate => a phosphatidate + coenzyme A (EC 2.3.1.51; RXN-1623)
   enzyme: acyl-CoA:1-acyl-sn-glycerol-3-phosphate 2-O-acyltransferase, encoded by CACGENE08333, CACGENE11439, CACGENE27664, CACGENE27665, CACGENE27810, CACGENE17845, CACGENE18579, CACGENE18581, CACGENE01093, CACGENE01094, CACGENE01179, CACGENE20449, CACGENE20451, CACGENE20452, CACGENE20454, CACGENE22103, CACGENE23534, CACGENE05094
4. CTP + a phosphatidate + H+ => a CDP-diacylglycerol + diphosphate (EC 2.7.7.41; CDPDIGLYSYN-RXN)
   enzyme: CTP:phosphatidate cytidyltransferase, encoded by CACGENE17879, CACGENE19397, CACGENE01553, CACGENE02067, CACGENE02068, CACGENE03537, CACGENE06686
[phosphatidylglycerol biosynthesis II (non-plastidic)]
5. a CDP-diacylglycerol + sn-glycerol 3-phosphate => CMP + a phosphatidylglycerophosphate + H+ (EC 2.7.8.5; PHOSPHAGLYPSYN-RXN)
   enzyme: phosphatidylglycerophosphate synthase, encoded by CACGENE18823, CACGENE06364
6. a phosphatidylglycerophosphate + H2O => a phosphatidylglycerol + phosphate (EC 3.1.3.27; PGPPHOSPHA-RXN)
   enzyme: phosphatidylglycerophosphatase, encoded by CACGENE01900
[CDP-diacylglycerol biosynthesis II]
7. an acyl-[acyl-carrier protein] + sn-glycerol 3-phosphate => a 2-lysophosphatidate + a soluble [acyl-carrier protein] (EC 2.3.1.15; RXN-10462)
   enzyme: acyl-acp:sn-glycerol-3-phosphate 1-O-acyltransferase, encoded by CACGENE08767, CACGENE26506, CACGENE26606, CACGENE11931, CACGENE12488, CACGENE15419, CACGENE18737, CACGENE20187, CACGENE02533, CACGENE22230, CACGENE03040, CACGENE22850, CACGENE06436
   follows step 1
8. a 2-lysophosphatidate + an acyl-[acyl-carrier protein] => a phosphatidate + a soluble [acyl-carrier protein] (EC 2.3.1.51; 1-ACYLGLYCEROL-3-P-ACYLTRANSFER-RXN)
   no enzyme is linked to this step in the database
[phosphatidylethanolamine biosynthesis II]
9. H+ + L-serine => ethanolamine + CO2 (EC 4.1.1; RXN-5641)
   no enzyme is linked to this step in the database
10. ethanolamine + ATP => H+ + O-phosphoethanolamine + ADP (EC 2.7.1.82; ETHANOLAMINE-KINASE-RXN)
   enzyme: ethanolamine kinase, encoded by CACGENE09785, CACGENE12804, CACGENE15715
11. H+ + O-phosphoethanolamine + CTP => CDP-ethanolamine + diphosphate (EC 2.7.7.14; 2.7.7.14-RXN)
   enzyme: ethanolamine-phosphate cytidylyltransferase, encoded by CACGENE20036, CACGENE23504
12. a 1,2-diacyl-sn-glycerol + CDP-ethanolamine => a phosphatidylethanolamine + CMP + H+ (EC 2.7.8.1; ETHANOLAMINEPHOSPHOTRANSFERASE-RXN)
   enzyme: 1,2-diacyl-sn-glycerol ethanolaminephosphotransferase, encoded by CACGENE17610, CACGENE24605
[phosphatidylserine and phosphatidylethanolamine biosynthesis I]
13. a CDP-diacylglycerol + L-serine => CMP + a phosphatidylserine + H+ (EC 2.7.8.8; PHOSPHASERSYN-RXN)
   enzyme: phosphatidylserine synthase, encoded by CACGENE12843, CACGENE23794
14. a phosphatidylserine + H+ => a phosphatidylethanolamine + CO2 (EC 4.1.1.65; PHOSPHASERDECARB-RXN)
   enzyme: phosphatidylserine decarboxylase, encoded by CACGENE13018, CACGENE04306
[phosphatidylcholine biosynthesis I]
15. choline + ATP => H+ + phosphocholine + ADP (EC 2.7.1.32; CHOLINE-KINASE-RXN)
   no enzyme is linked to this step in the database
16. H+ + phosphocholine + CTP => CDP-choline + diphosphate (EC 2.7.7.15; 2.7.7.15-RXN)
   enzyme: CTP:phosphocholine cytidylyltransferase, encoded by CACGENE10664, CACGENE21325
17. a 1,2-diacyl-sn-glycerol + CDP-choline => a phosphatidylcholine + CMP + H+ (EC 2.7.8.2; RXN-5781)
   enzyme: diacylglycerol cholinephosphotransferase, encoded by CACGENE16546, CACGENE17610, CACGENE24605
[phosphatidylcholine biosynthesis II]
18. S-adenosyl-L-methionine + O-phosphoethanolamine => H+ + S-adenosyl-L-homocysteine + N-methylethanolamine phosphate (EC 2.1.1.103; 2.1.1.103-RXN)
   enzyme: phosphoethanolamine N-methyltransferase, encoded by CACGENE26637, CACGENE10905, CACGENE17430, CACGENE00583, CACGENE19546, CACGENE23515, CACGENE24968
19. S-adenosyl-L-methionine + N-methylethanolamine phosphate => H+ + N-dimethylethanolamine phosphate + S-adenosyl-L-homocysteine (EC 2.1.1.103; RXN-5642)
   no enzyme is linked to this step in the database
20. S-adenosyl-L-methionine + N-dimethylethanolamine phosphate => H+ + phosphocholine + S-adenosyl-L-homocysteine (EC 2.1.1.103; RXN-5643)
   no enzyme is linked to this step in the database
[phosphatidylcholine biosynthesis III]
21. H+ + N-methylethanolamine phosphate + CTP => CDP-N-methylethanolamine + diphosphate (EC 2.7.7.57; 2.7.7.57-RXN)
   no enzyme is linked to this step in the database
   follows step 18
22. CDP-N-methylethanolamine + a 1,2-diacyl-sn-glycerol => a phosphatidyl-N-methylethanolamine + CMP + H+ (EC 2.7.8; RXN4FS-1)
   no enzyme is linked to this step in the database
23. S-adenosyl-L-methionine + a phosphatidyl-N-methylethanolamine => a phosphatidyl-N-dimethylethanolamine + H+ + S-adenosyl-L-homocysteine (EC 2.1.1.71; 2.1.1.71-RXN)
   enzyme: phosphatidyl-N-methylethanolamine N-methyltransferase, encoded by CACGENE18374
24. S-adenosyl-L-methionine + a phosphatidyl-N-dimethylethanolamine => a phosphatidylcholine + S-adenosyl-L-homocysteine + H+ (EC 2.1.1.71; RXN4FS-2)
   no enzyme is linked to this step in the database
[phosphatidylcholine biosynthesis IV]
25. H+ + N-dimethylethanolamine phosphate + CTP => CDP-N-dimethylethanolamine + diphosphate (EC 2.7.7; RXN4FS-3)
   no enzyme is linked to this step in the database
   follows step 19
26. CDP-N-dimethylethanolamine + a 1,2-diacyl-sn-glycerol => a phosphatidyl-N-dimethylethanolamine + CMP + H+ (EC 2.7.8; RXN4FS-4)
   no enzyme is linked to this step in the database
27. a phosphatidylethanolamine + L-serine <=> a phosphatidylserine + ethanolamine (EC 2.7.8.29; RXN-1382)
   no enzyme is linked to this step in the database
28. a CDP-diacylglycerol + myo-inositol => a 1-phosphatidyl-1D-myo-inositol + CMP + H+ (EC 2.7.8.11; 2.7.8.11-RXN)
   enzyme: phosphatidylinositol synthase, encoded by CACGENE08845

Genes (64): CACGENE08767, CACGENE26506, CACGENE26606, CACGENE11931, CACGENE12488, CACGENE15419, CACGENE18737, CACGENE20187, CACGENE02533, CACGENE22230, CACGENE03040, CACGENE22850, CACGENE06436, CACGENE08333, CACGENE11439, CACGENE27664, CACGENE27665, CACGENE27810, CACGENE17845, CACGENE18579, CACGENE18581, CACGENE01093, CACGENE01094, CACGENE01179, CACGENE20449, CACGENE20451, CACGENE20452, CACGENE20454, CACGENE22103, CACGENE23534, CACGENE05094, CACGENE17879, CACGENE19397, CACGENE01553, CACGENE02067, CACGENE02068, CACGENE03537, CACGENE06686, CACGENE18823, CACGENE06364, CACGENE01900, CACGENE09785, CACGENE12804, CACGENE15715, CACGENE20036, CACGENE23504, CACGENE17610, CACGENE24605, CACGENE12843, CACGENE23794, CACGENE13018, CACGENE04306, CACGENE10664, CACGENE21325, CACGENE16546, CACGENE26637, CACGENE10905, CACGENE17430, CACGENE00583, CACGENE19546, CACGENE23515, CACGENE24968, CACGENE18374, CACGENE08845
